Glycerophospholipid metabolism in Pseudonocardia thermophila DSM 43832
Subsystem of EMBL GEMs Pseudonocardia thermophila DSM 43832, a genome-scale metabolic model of Pseudonocardia thermophila DSM 43832. It holds 61 reactions and 20 genes.
The model file names no subsystems; reactions are grouped by the subsystem or pathway that their identifiers have in BiGG, VMH, KEGG or MetaCyc, so a group may be only a fragment of its pathway.

reaction | equation | compartment | EC | gene rule | PMID
2AGPEAT120: 2-acyl-glycerophospho-ethanolamine acyltransferase (n-C12:0) | 2-Acyl-sn-glycero-3-phosphoethanolamine (n-C12:0) + ATP + Dodecanoate (n-C12:0) → AMP + Phosphatidylethanolamine (didodecanoyl, n-C12:0) + Diphosphate | cytosol | - | WP_084755645.1 or WP_084756120.1 | -
2AGPEAT140: 2-acyl-glycerophospho-ethanolamine acyltransferase (n-C14:0) | 2-Acyl-sn-glycero-3-phosphoethanolamine (n-C14:0) + ATP + Tetradecanoate (n-C14:0) → AMP + Phosphatidylethanolamine (ditetradecanoyl, n-C14:0) + Diphosphate | cytosol | - | WP_084755645.1 or WP_084756120.1 | -
2AGPEAT141: 2-acyl-glycerophospho-ethanolamine acyltransferase (n-C14:1) | 2-Acyl-sn-glycero-3-phosphoethanolamine (n-C14:1) + ATP + Tetradecenoate (n-C14:1) → AMP + Phosphatidylethanolamine (ditetradec-7-enoyl, n-C14:1) + Diphosphate | cytosol | - | WP_084755645.1 or WP_084756120.1 | -
2AGPGAT120: 2-acyl-glycerophospho-glycerol acyltransferase (n-C12:0) | 2-Acyl-sn-glycero-3-phosphoglycerol (n-C12:0) + ATP + Dodecanoate (n-C12:0) → AMP + Phosphatidylglycerol (didodecanoyl, n-C12:0) + Diphosphate | cytosol | - | WP_084755645.1 or WP_084756120.1 | -
2AGPGAT140: 2-acyl-glycerophospho-glycerol acyltransferase (n-C14:0) | 2-Acyl-sn-glycero-3-phosphoglycerol (n-C14:0) + ATP + Tetradecanoate (n-C14:0) → AMP + Phosphatidylglycerol (ditetradecanoyl, n-C14:0) + Diphosphate | cytosol | - | WP_084755645.1 or WP_084756120.1 | -
2AGPGAT141: 2-acyl-glycerophospho-glycerol acyltransferase (n-C14:1) | 2-Acyl-sn-glycero-3-phosphoglycerol (n-C14:1) + ATP + Tetradecenoate (n-C14:1) → AMP + Phosphatidylglycerol (ditetradec-7-enoyl, n-C14:1) + Diphosphate | cytosol | - | WP_084755645.1 or WP_084756120.1 | -
DAGK160: Diacylglycerol kinase (n-C16:0) | 1,2-Diacyl-sn-glycerol (dihexadecanoyl, n-C16:0) + ATP → ADP + H+ + 1,2-dihexadecanoyl-sn-glycerol 3-phosphate | cytosol | 2.7.1.107 | WP_073459258.1 | -
DASYN160: CDP-diacylglycerol synthetase (n-C16:0) | CTP + H+ + 1,2-dihexadecanoyl-sn-glycerol 3-phosphate → CDP-1,2-dihexadecanoylglycerol + Diphosphate | cytosol | 2.7.7.41 | WP_073459815.1 | -
CDPPT160 | CDP-1,2-dihexadecanoylglycerol + Myo-Inositol → CMP + H+ + Phosphatidyl 1D myo inositol | cytosol | - | WP_073459682.1 | -
PGSA160: Phosphatidylglycerol synthase (n-C16:0) | CDP-1,2-dihexadecanoylglycerol + Glycerol 3-phosphate → CMP + H+ + Phosphatidylglycerophosphate (dihexadecanoyl, n-C16:0) | cytosol | 2.7.8.5 | WP_073454989.1 or WP_073456017.1 | -
PSSA160: Phosphatidylserine syntase (n-C16:0) | CDP-1,2-dihexadecanoylglycerol + L-Serine → CMP + H+ + Phosphatidylserine (dihexadecanoyl, n-C16:0) | cytosol | 2.7.8.8 | WP_073456446.1 | -
PSD160: Phosphatidylserine decarboxylase (n-C16:0) | H+ + Phosphatidylserine (dihexadecanoyl, n-C16:0) → CO2 + Phosphatidylethanolamine (dihexadecanoyl, n-C16:0) | cytosol | 4.1.1.65 | WP_073456447.1 | -
LPLIPAL2A161: Lysophospholipase L2 (2-acylglycerophosphotidate, n-C16:1) | 2-hexadec-9-enoyl-sn-glycerol 3-phosphate + H2O → Glycerol 3-phosphate + 2 H+ + Hexadecenoate (n-C16:1) | cytosol | - | - | -
G3PAT160: Glycerol-3-phosphate acyltransferase (C16:0) | Glycerol 3-phosphate + Palmitoyl-ACP (n-C16:0ACP) → 1-hexadecanoyl-sn-glycerol 3-phosphate + Acyl carrier protein | cytosol | 2.3.1.15 | WP_073457519.1 | -
AGPAT160: 1-hexadecanoyl-sn-glycerol 3-phosphate O-acyltransferase (n-C16:0) | 1-hexadecanoyl-sn-glycerol 3-phosphate + Palmitoyl-ACP (n-C16:0ACP) → Acyl carrier protein + 1,2-dihexadecanoyl-sn-glycerol 3-phosphate | cytosol | 2.3.1.51 | WP_073457467.1 or WP_073458204.1 or WP_084754793.1 | -
G3PAT161: Glycerol-3-phosphate acyltransferase (C16:1) | Glycerol 3-phosphate + Cis-hexadec-9-enoyl-[acyl-carrier protein] (n-C16:1) → 1-hexadec-9-enoyl-sn-glycerol 3-phosphate + Acyl carrier protein | cytosol | 2.3.1.15 | - | -
AGPAT161: 1-hexadec-7-enoyl-sn-glycerol 3-phosphate O-acyltransferase (n-C16:1) | 1-hexadec-9-enoyl-sn-glycerol 3-phosphate + Cis-hexadec-9-enoyl-[acyl-carrier protein] (n-C16:1) → Acyl carrier protein + 1,2-dihexadec-9-enoyl-sn-glycerol 3-phosphate | cytosol | 2.3.1.51 | WP_084754793.1 | -
G3PAT180: Glycerol-3-phosphate acyltransferase (C18:0) | Glycerol 3-phosphate + Octadecanoyl-ACP (n-C18:0ACP) → 1-octadecanoyl-sn-glycerol 3-phosphate + Acyl carrier protein | cytosol | 2.3.1.15 | - | -
AGPAT180: 1-octadecanoyl-sn-glycerol 3-phosphate O-acyltransferase (n-C18:0) | 1-octadecanoyl-sn-glycerol 3-phosphate + Octadecanoyl-ACP (n-C18:0ACP) → Acyl carrier protein + 1,2-dioctadecanoyl-sn-glycerol 3-phosphate | cytosol | 2.3.1.51 | WP_084754793.1 | -
DASYN180: CDP-diacylglycerol synthetase (n-C18:0) | CTP + H+ + 1,2-dioctadecanoyl-sn-glycerol 3-phosphate → CDP-1,2-dioctadecanoylglycerol + Diphosphate | cytosol | 2.7.7.41 | - | -
PSSA180: Phosphatidylserine syntase (n-C18:0) | CDP-1,2-dioctadecanoylglycerol + L-Serine → CMP + H+ + Phosphatidylserine (dioctadecanoyl, n-C18:0) | cytosol | 2.7.8.8 | WP_073456446.1 | -
PSD180: Phosphatidylserine decarboxylase (n-C18:0) | H+ + Phosphatidylserine (dioctadecanoyl, n-C18:0) → CO2 + Phosphatidylethanolamine (dioctadecanoyl, n-C18:0) | cytosol | 4.1.1.65 | WP_073456447.1 | -
G3PAT181: Glycerol-3-phosphate acyltransferase (C18:1) | Glycerol 3-phosphate + Cis-octadec-11-enoyl-[acyl-carrier protein] (n-C18:1) → 1-octadec-11-enoyl-sn-glycerol 3-phosphate + Acyl carrier protein | cytosol | 2.3.1.15 | - | -
AGPAT181: 1-octadec-7-enoyl-sn-glycerol 3-phosphate O-acyltransferase (n-C18:1) | 1-octadec-11-enoyl-sn-glycerol 3-phosphate + Cis-octadec-11-enoyl-[acyl-carrier protein] (n-C18:1) → Acyl carrier protein + 1,2-dioctadec-11-enoyl-sn-glycerol 3-phosphate | cytosol | 2.3.1.51 | WP_084754793.1 | -
G3PD1: Glycerol-3-phosphate dehydrogenase (NAD) | Glycerol 3-phosphate + NAD+ ⇌ Dihydroxyacetone phosphate + H+ + NADH | cytosol | 1.1.1.94 | WP_073456269.1 or WP_084754388.1 or WP_084754826.1 | -
2AGPEAT161: 2-acyl-glycerophospho-ethanolamine acyltransferase (n-C16:1) | 2-Acyl-sn-glycero-3-phosphoethanolamine (n-C16:1) + ATP + Hexadecenoate (n-C16:1) → AMP + Phosphatidylethanolamine (dihexadec-9enoyl, n-C16:1) + Diphosphate | cytosol | - | WP_084755645.1 or WP_084756120.1 | -
2AGPGAT161: 2-acyl-glycerophospho-glycerol acyltransferase (n-C16:1) | 2-Acyl-sn-glycero-3-phosphoglycerol (n-C16:1) + ATP + Hexadecenoate (n-C16:1) → AMP + Phosphatidylglycerol (dihexadec-9-enoyl, n-C16:1) + Diphosphate | cytosol | - | WP_084755645.1 or WP_084756120.1 | -
LPLIPAL2A181: Lysophospholipase L2 (2-acylglycerophosphotidate, n-C18:1) | 2-octadec-11-enoyl-sn-glycerol 3-phosphate + H2O → Glycerol 3-phosphate + 2 H+ + Octadecenoate (n-C18:1) | cytosol | - | - | -
2AGPEAT181: 2-acyl-glycerophospho-ethanolamine acyltransferase (n-C18:1) | 2-Acyl-sn-glycero-3-phosphoethanolamine (n-C18:1) + ATP + Octadecenoate (n-C18:1) → AMP + Phosphatidylethanolamine (dioctadec-11-enoyl, n-C18:1) + Diphosphate | cytosol | - | WP_084755645.1 or WP_084756120.1 | -
2AGPGAT181: 2-acyl-glycerophospho-glycerol acyltransferase (n-C18:1) | 2-Acyl-sn-glycero-3-phosphoglycerol (n-C18:1) + ATP + Octadecenoate (n-C18:1) → AMP + Phosphatidylglycerol (dioctadec-11-enoyl, n-C18:1) + Diphosphate | cytosol | - | WP_084755645.1 or WP_084756120.1 | -
LPLIPAL2E160: Lysophospholipase L2 (2-acylglycerophosphoethanolamine, n-C16:0) | 2-Acyl-sn-glycero-3-phosphoethanolamine (n-C16:0) + H2O → Sn-Glycero-3-phosphoethanolamine + H+ + Hexadecanoate (n-C16:0) | cytosol | 3.1.1.5 | WP_073459500.1 | -
GPDDA2: Glycerophosphodiester phosphodiesterase (Glycerophosphoethanolamine) | Sn-Glycero-3-phosphoethanolamine + H2O → Ethanolamine + Glycerol 3-phosphate + H+ | cytosol | 3.1.4.46 | WP_073454802.1 or WP_073456264.1 | -
2AGPEAT160: 2-acyl-glycerophospho-ethanolamine acyltransferase (n-C16:0) | 2-Acyl-sn-glycero-3-phosphoethanolamine (n-C16:0) + ATP + Hexadecanoate (n-C16:0) → AMP + Phosphatidylethanolamine (dihexadecanoyl, n-C16:0) + Diphosphate | cytosol | 2.3.1.40 | WP_084755645.1 or WP_084756120.1 | -
2AGPGAT160: 2-acyl-glycerophospho-glycerol acyltransferase (n-C16:0) | 2-Acyl-sn-glycero-3-phosphoglycerol (n-C16:0) + ATP + Hexadecanoate (n-C16:0) → AMP + Phosphatidylglycerol (dihexadecanoyl, n-C16:0) + Diphosphate | cytosol | - | WP_084755645.1 or WP_084756120.1 | -
LPLIPAL2E180: Lysophospholipase L2 (2-acylglycerophosphoethanolamine, n-C18:0) | 2-Acyl-sn-glycero-3-phosphoethanolamine (n-C18:0) + H2O → Sn-Glycero-3-phosphoethanolamine + H+ + Octadecanoate (n-C18:0) | cytosol | 3.1.1.5 | WP_073459500.1 | -
2AGPEAT180: 2-acyl-glycerophospho-ethanolamine acyltransferase (n-C18:0) | 2-Acyl-sn-glycero-3-phosphoethanolamine (n-C18:0) + ATP + Octadecanoate (n-C18:0) → AMP + Phosphatidylethanolamine (dioctadecanoyl, n-C18:0) + Diphosphate | cytosol | 2.3.1.40 | WP_084755645.1 or WP_084756120.1 | -
2AGPGAT180: 2-acyl-glycerophospho-glycerol acyltransferase (n-C18:0) | 2-Acyl-sn-glycero-3-phosphoglycerol (n-C18:0) + ATP + Octadecanoate (n-C18:0) → AMP + Phosphatidylglycerol (dioctadecanoyl, n-C18:0) + Diphosphate | cytosol | - | WP_084755645.1 or WP_084756120.1 | -
PGPP160pp: Phosphatidylglycerol phosphate phosphatase (periplasm, n-C16:0) | H2O + Phosphatidylglycerophosphate (dihexadecanoyl, n-C16:0) → Phosphatidylglycerol (dihexadecanoyl, n-C16:0) + Phosphate | periplasm | 3.1.3.27 | - | -
CLPNS160pp: Cardiolipin synthase (periplasmic, n-C16:0) | 2 Phosphatidylglycerol (dihexadecanoyl, n-C16:0) ⇌ Cardiolipin (tetrahexadecanoyl, n-C16:0) + Glycerol | periplasm | - | WP_073455003.1 | -
CLPNH160pp: Cardiolipin hydrolase (periplasm, n-C16:0) | Cardiolipin (tetrahexadecanoyl, n-C16:0) + H2O → H+ + 1,2-dihexadecanoyl-sn-glycerol 3-phosphate + Phosphatidylglycerol (dihexadecanoyl, n-C16:0) | periplasm | - | - | -
PAPA160pp: Phosphatidate phosphatase (periplasmic, n-C16:0) | H2O + 1,2-dihexadecanoyl-sn-glycerol 3-phosphate → 1,2-Diacyl-sn-glycerol (dihexadecanoyl, n-C16:0) + Phosphate | periplasm | 3.1.3.4 | - | -
PLIPA1G160pp: Phospholipase A1 (phosphatidylglycerol, n-C16:0) (periplasm) | H2O + Phosphatidylglycerol (dihexadecanoyl, n-C16:0) → 2-Acyl-sn-glycero-3-phosphoglycerol (n-C16:0) + H+ + Hexadecanoate (n-C16:0) | periplasm | - | - | -
PLIPA1A161pp: Phospholipase A1 (phosphatidate, n-C16:1) (periplasm) | H2O + 1,2-dihexadec-9-enoyl-sn-glycerol 3-phosphate → 2-hexadec-9-enoyl-sn-glycerol 3-phosphate + Hexadecenoate (n-C16:1) | periplasm | - | - | -
PLIPA1A181pp: Phospholipase A1 (phosphatidate, n-C18:1) (periplasm) | H2O + 1,2-dioctadec-11-enoyl-sn-glycerol 3-phosphate → 2-octadec-11-enoyl-sn-glycerol 3-phosphate + Octadecenoate (n-C18:1) | periplasm | - | - | -
PLIPA1E120pp: Phospholipase A1 (phosphatidylethanolamine, n-C12:0) (periplasm) | H2O + Phosphatidylethanolamine (didodecanoyl, n-C12:0) → 2-Acyl-sn-glycero-3-phosphoethanolamine (n-C12:0) + Dodecanoate (n-C12:0) + H+ | periplasm | - | - | -
PLIPA1E140pp: Phospholipase A1 (phosphatidylethanolamine, n-C14:0) (periplasm) | H2O + Phosphatidylethanolamine (ditetradecanoyl, n-C14:0) → 2-Acyl-sn-glycero-3-phosphoethanolamine (n-C14:0) + H+ + Tetradecanoate (n-C14:0) | periplasm | - | - | -
PLIPA1E141pp: Phospholipase A1 (phosphatidylethanolamine, n-C14:1) (periplasm) | H2O + Phosphatidylethanolamine (ditetradec-7-enoyl, n-C14:1) → 2-Acyl-sn-glycero-3-phosphoethanolamine (n-C14:1) + H+ + Tetradecenoate (n-C14:1) | periplasm | - | - | -
PLIPA1E160pp: Phospholipase A1 (phosphatidylethanolamine, n-C16:0) (periplasm) | H2O + Phosphatidylethanolamine (dihexadecanoyl, n-C16:0) → 2-Acyl-sn-glycero-3-phosphoethanolamine (n-C16:0) + H+ + Hexadecanoate (n-C16:0) | periplasm | 3.1.1.32 | - | -
PLIPA1E161pp: Phospholipase A1 (phosphatidylethanolamine, n-C16:1) (periplasm) | H2O + Phosphatidylethanolamine (dihexadec-9enoyl, n-C16:1) → 2-Acyl-sn-glycero-3-phosphoethanolamine (n-C16:1) + H+ + Hexadecenoate (n-C16:1) | periplasm | - | - | -
PLIPA1E180pp: Phospholipase A1 (phosphatidylethanolamine, n-C18:0) (periplasm) | H2O + Phosphatidylethanolamine (dioctadecanoyl, n-C18:0) → 2-Acyl-sn-glycero-3-phosphoethanolamine (n-C18:0) + H+ + Octadecanoate (n-C18:0) | periplasm | 3.1.1.32 | - | -
PLIPA1E181pp: Phospholipase A1 (phosphatidylethanolamine, n-C18:1) (periplasm) | H2O + Phosphatidylethanolamine (dioctadec-11-enoyl, n-C18:1) → 2-Acyl-sn-glycero-3-phosphoethanolamine (n-C18:1) + H+ + Octadecenoate (n-C18:1) | periplasm | - | - | -
PLIPA1G120pp: Phospholipase A1 (phosphatidylglycerol, n-C12:0) (periplasm) | H2O + Phosphatidylglycerol (didodecanoyl, n-C12:0) → 2-Acyl-sn-glycero-3-phosphoglycerol (n-C12:0) + Dodecanoate (n-C12:0) + H+ | periplasm | - | - | -
PLIPA1G140pp: Phospholipase A1 (phosphatidylglycerol, n-C14:0) (periplasm) | H2O + Phosphatidylglycerol (ditetradecanoyl, n-C14:0) → 2-Acyl-sn-glycero-3-phosphoglycerol (n-C14:0) + H+ + Tetradecanoate (n-C14:0) | periplasm | - | - | -
PLIPA1G141pp: Phospholipase A1 (phosphatidylglycerol, n-C14:1) (periplasm) | H2O + Phosphatidylglycerol (ditetradec-7-enoyl, n-C14:1) → 2-Acyl-sn-glycero-3-phosphoglycerol (n-C14:1) + H+ + Tetradecenoate (n-C14:1) | periplasm | - | - | -
PLIPA1G161pp: Phospholipase A1 (phosphatidylglycerol, n-C16:1) (periplasm) | H2O + Phosphatidylglycerol (dihexadec-9-enoyl, n-C16:1) → 2-Acyl-sn-glycero-3-phosphoglycerol (n-C16:1) + H+ + Hexadecenoate (n-C16:1) | periplasm | - | - | -
PLIPA1G180pp: Phospholipase A1 (phosphatidylglycerol, n-C18:0) (periplasm) | H2O + Phosphatidylglycerol (dioctadecanoyl, n-C18:0) → 2-Acyl-sn-glycero-3-phosphoglycerol (n-C18:0) + H+ + Octadecanoate (n-C18:0) | periplasm | - | - | -
PLIPA1G181pp: Phospholipase A1 (phosphatidylglycerol, n-C18:1) (periplasm) | H2O + Phosphatidylglycerol (dioctadec-11-enoyl, n-C18:1) → 2-Acyl-sn-glycero-3-phosphoglycerol (n-C18:1) + H+ + Octadecenoate (n-C18:1) | periplasm | - | - | -
CDAPPA160190: CDP-Diacylglycerol pyrophostatase (C16:0, C19:0) | H2O + Cdp diacylglycerol (C16:0, C19:0) → CMP + 2 H+ + 1,2-sn-glycerol 3-phosphate | cytosol | - | - | -
DASYN160190: CDP-diacylglycerol synthetase (C16:0, C19:0) | CTP + H+ + 1,2-sn-glycerol 3-phosphate → Diphosphate + Cdp diacylglycerol (C16:0, C19:0) | cytosol | - | WP_073459815.1 | -
CDAPPA190 | H2O + Cdp diacylglycerol (C19:0, C19:0) → CMP + 2 H+ + 1,2-sn-glycerol 3-phosphate | cytosol | - | - | -
DASYN190190 | CTP + H+ + 1,2-sn-glycerol 3-phosphate → Diphosphate + Cdp diacylglycerol (C19:0, C19:0) | cytosol | - | WP_073459815.1 | -

Genes: WP_084755645.1, WP_084756120.1, WP_073457467.1, WP_073458204.1, WP_084754793.1, WP_073459682.1, WP_073455003.1, WP_073459258.1, WP_073459815.1, WP_073457519.1, WP_073456269.1, WP_084754388.1, WP_084754826.1, WP_073454802.1, WP_073456264.1, WP_073459500.1, WP_073454989.1, WP_073456017.1, WP_073456447.1, WP_073456446.1